MapMan bin: Cell cycle organisation > mitosis and meiosis > metaphase to anaphase transition > Anaphase-Promoting Complex/Cyclosome (APC/C)-dependent ubiquitination > regulatory protein (OSD1/UVI4)
Species: Brassica rapa
Database: MapMan bin assignment (PLAZA 5.0)
Identifier: 13.3.3.1.5
Parent bin: Cell cycle organisation > mitosis and meiosis > metaphase to anaphase transition > Anaphase-Promoting Complex/Cyclosome (APC/C)-dependent ubiquitination

Genes assigned to this bin (1):
- BraA05t19272Z
